# Protein homeostasis > ubiquitin-proteasome system > ubiquitin-fold protein conjugation > ubiquitin conjugation (ubiquitylation) > ubiquitin receptor regulatory protein (DA1)

Organism: Oryza alta
Source: MapMan bin assignment (PLAZA 5.0)

Genes assigned to this bin (8):
- GWHGAZTO001706
- GWHGAZTO015728
- GWHGAZTO023274
- GWHGAZTO025586
- GWHGAZTO037221
- GWHGAZTO067581
- GWHGAZTO075544
- GWHGAZTO086071

Identifier: 19.2.2.1.6
Parent bin: Protein homeostasis > ubiquitin-proteasome system > ubiquitin-fold protein conjugation > ubiquitin conjugation (ubiquitylation)
